A KEGG organism pathway
Organism: Candidatus Methanomassiliicoccus intestinalis Issoire-Mx1 (Prokaryotes > Archaea > Thermoplasmatota > Methanomassiliicoccus)
The steps and any description are KEGG's general ones. This genome's genes are matched to them by orthology.

[Genes]
  MMINT_18930: DNA-(apurinic or apyrimidinic site) lyase [K03660; EC 3.2.2.-, 4.2.99.18]
  MMINT_08220: HhH-GPD family protein [K10773; EC 3.2.2.-, 4.2.99.18]
  MMINT_17790: Proliferating Cell Nuclear Antigen PCNA [K04802]
  MMINT_12970: flap structure-specific endonuclease FEN-1 [K04799; EC 3.1.-.-]
  MMINT_05290: ATP-dependent DNA ligase [K10747; EC 6.5.1.1, 6.5.1.6, 6.5.1.7]
  MMINT_02330: formamidopyrimidine-DNA glycosylase [K10563; EC 3.2.2.23, 4.2.99.18]
  MMINT_01940: Uracil-DNA glycosylase, family 4 [K21929; EC 3.2.2.27]
  MMINT_08520: apurinic endonuclease Apn1 [K01151; EC 3.1.21.2]
  MMINT_16590: Xylose isomerase domain protein TIM barrel [K01151; EC 3.1.21.2]
  MMINT_15800: phosphoesterase domain-containing protein [K07462; EC 3.1.-.-]
  MMINT_02750: putative single-stranded-DNA-specific exonuclease [K07462; EC 3.1.-.-]

Name of this pathway: Base excision repair - Candidatus Methanomassiliicoccus intestinalis Issoire-Mx1
KEGG pathway mer03410
Class: Genetic Information Processing > Replication and repair
